# Benzoate degradation - Gordonia hongkongensis
KEGG pathway ghn00362
Organism: Gordonia hongkongensis (Prokaryotes > Bacteria > Actinomycetota > Gordonia)
The steps and any description are KEGG's general ones. This genome's genes are matched to them by orthology.
Class: Metabolism > Xenobiotics biodegradation and metabolism

[Catechol ortho-cleavage, catechol => 3-oxoadipate (module M00568, partly present)]
1) Catechol => cis,cis-Muconate. Catechol + Oxygen <=> cis,cis-Muconate (R00817, EC 1.13.11.1). Catalysed by catechol 1,2-dioxygenase: catA (MVF96_20340).
2) cis,cis-Muconate <=> (S)-5-Oxo-2,5-dihydrofuran-2-acetate. Reaction R06989. No gene is listed for this step.
3) (S)-5-Oxo-2,5-dihydrofuran-2-acetate <=> 2-Oxo-2,3-dihydrofuran-5-acetate (R06990, EC 5.3.3.4). Catalysed by muconolactone D-isomerase: catC (MVF96_20335).
4) 2-Oxo-2,3-dihydrofuran-5-acetate => 3-Oxoadipate. 2-Oxo-2,3-dihydrofuran-5-acetate + H2O <=> 3-Oxoadipate (R02991, EC 3.1.1.24). Catalysed by 3-oxoadipate enol-lactonase: pcaD (MVF96_20385).

[Further reactions]
Cyclohexane-1-carboxylate => trans-4-Hydroxycyclohexanecarboxylate. Cyclohexane-1-carboxylate + 2 Reduced ferredoxin + Oxygen + 2 H+ <=> trans-4-Hydroxycyclohexanecarboxylate + 2 Oxidized ferredoxin + H2O (R13327, EC 1.14.15.40). Catalysed by 3-phenylpropionate/trans-cinnamate dioxygenase ferredoxin reductase component: MVF96_00565, MVF96_14490; ferredoxin, 2Fe-2S: MVF96_00575.
2-Hydroxy-2,4-pentadienoate => 4-Hydroxy-2-oxopentanoate. 2-Hydroxy-2,4-pentadienoate + H2O <=> 4-Hydroxy-2-oxopentanoate (R02601, EC 4.2.1.80). Catalysed by 2-keto-4-pentenoate hydratase: MVF96_04195, MVF96_20970.
4-Hydroxy-2-oxopentanoate => Acetaldehyde + Pyruvate. Acetaldehyde + Pyruvate <=> 4-Hydroxy-2-oxopentanoate (R00750, EC 4.1.3.39). Catalysed by 4-hydroxy 2-oxovalerate aldolase: dmpG (MVF96_04205), dmpG (MVF96_20935).
Acetaldehyde <=> Acetyl-CoA. Acetaldehyde + CoA + NAD+ <=> Acetyl-CoA + NADH + H+ (R00228, EC 1.2.1.10). Catalysed by acetaldehyde dehydrogenase: MVF96_04200, MVF96_20930.
2-Hydroxymuconate semialdehyde => 2-Hydroxymuconate. 2-Hydroxymuconate semialdehyde + NAD+ + H2O <=> 2-Hydroxymuconate + NADH + H+ (R02762, EC 1.2.1.85). Catalysed by aminomuconate-semialdehyde/2-hydroxymuconate-6-semialdehyde dehydrogenase: MVF96_20940.
2-Hydroxymuconate <=> gamma-Oxalocrotonate (R03966, EC 5.3.2.6). Catalysed by 4-oxalocrotonate tautomerase: MVF96_14620, MVF96_20960.
gamma-Oxalocrotonate => 2-Hydroxy-2,4-pentadienoate. gamma-Oxalocrotonate <=> 2-Hydroxy-2,4-pentadienoate + CO2 (R02602, EC 4.1.1.77). Catalysed by 2-oxo-3-hexenedioate decarboxylase: MVF96_20965.
3-Oxoadipyl-CoA => Succinyl-CoA + Acetyl-CoA. Succinyl-CoA + Acetyl-CoA <=> CoA + 3-Oxoadipyl-CoA (R00829, EC 2.3.1.16). Catalysed by acetyl-CoA acyltransferase: MVF96_02380, MVF96_07370, MVF96_13465, MVF96_19390, MVF96_19495.
2-Carboxy-2,5-dihydro-5-oxofuran-2-acetate <=> 2-Oxo-2,3-dihydrofuran-5-acetate. 2-Carboxy-2,5-dihydro-5-oxofuran-2-acetate <=> 2-Oxo-2,3-dihydrofuran-5-acetate + CO2 (R03470, EC 4.1.1.44). Catalysed by 4-carboxymuconolactone decarboxylase: MVF96_18775.
Parapyruvate => Pyruvate. Parapyruvate <=> 2 Pyruvate (R00008, EC 4.1.3.17). Catalysed by 4-hydroxy-4-methyl-2-oxoglutarate aldolase: MVF96_23625.
3-Hydroxypimeloyl-CoA => 3-Oxopimeloyl-CoA. 3-Hydroxypimeloyl-CoA + NAD+ <=> 3-Oxopimeloyl-CoA + NADH + H+ (R05305, EC 1.1.1.35). Catalysed by 3-hydroxyacyl-CoA dehydrogenase / enoyl-CoA hydratase / 3-hydroxybutyryl-CoA epimerase: MVF96_22100.
3-Oxopimeloyl-CoA => Glutaryl-CoA. 3-Oxopimeloyl-CoA + CoA <=> Glutaryl-CoA + Acetyl-CoA (R05586, EC 2.3.1.16). Catalysed by acetyl-CoA acyltransferase: MVF96_02380, MVF96_07370, MVF96_13465, MVF96_19390, MVF96_19495.
Glutaryl-CoA => Crotonoyl-CoA. Glutaryl-CoA + Electron-transferring flavoprotein <=> Crotonoyl-CoA + Reduced electron-transferring flavoprotein + CO2 (R02488, EC 1.3.8.6). Catalysed by glutaryl-CoA dehydrogenase: MVF96_20870.
Crotonoyl-CoA => (S)-3-Hydroxybutanoyl-CoA. (S)-3-Hydroxybutanoyl-CoA <=> Crotonoyl-CoA + H2O (R03026, EC 4.2.1.17). Catalysed by enoyl-CoA hydratase: MVF96_04190, MVF96_16280, MVF96_20400; 3-hydroxyacyl-CoA dehydrogenase / enoyl-CoA hydratase / 3-hydroxybutyryl-CoA epimerase: MVF96_22100.
(S)-3-Hydroxybutanoyl-CoA => Acetoacetyl-CoA. (S)-3-Hydroxybutanoyl-CoA + NADP+ <=> Acetoacetyl-CoA + NADPH + H+ (R01976, EC 1.1.1.157). Catalysed by 3-hydroxybutyryl-CoA dehydrogenase: MVF96_03605, MVF96_19870.
Acetoacetyl-CoA => Acetyl-CoA. 2 Acetyl-CoA <=> CoA + Acetoacetyl-CoA (R00238, EC 2.3.1.16, 2.3.1.9). Catalysed by acetyl-CoA C-acetyltransferase: MVF96_19390, MVF96_19495, MVF96_07395, MVF96_07920, MVF96_09530, MVF96_16655, MVF96_19360, MVF96_20390, MVF96_20480, MVF96_21730, MVF96_22105; acetyl-CoA acyltransferase: MVF96_02380, MVF96_07370, MVF96_13465, MVF96_19390, MVF96_19495.
4-Carboxy-4-hydroxy-2-oxoadipate <=> Oxaloacetate + Pyruvate (R00350, EC 4.1.3.17). Catalysed by 4-hydroxy-4-methyl-2-oxoglutarate aldolase: MVF96_23625.
Benzoate => (1R,6S)-1,6-Dihydroxycyclohexa-2,4-diene-1-carboxylate. Benzoate + NADH + H+ + Oxygen <=> (1R,6S)-1,6-Dihydroxycyclohexa-2,4-diene-1-carboxylate + NAD+ (R05621, EC 1.14.12.10). Catalysed by benzoate/toluate 1,2-dioxygenase subunit alpha: benA (MVF96_20355); benzoate/toluate 1,2-dioxygenase subunit beta: benB (MVF96_20360); benzoate/toluate 1,2-dioxygenase reductase component: MVF96_20365.
Benzoate => (1R,6S)-1,6-Dihydroxycyclohexa-2,4-diene-1-carboxylate. Benzoate + NADPH + H+ + Oxygen <=> (1R,6S)-1,6-Dihydroxycyclohexa-2,4-diene-1-carboxylate + NADP+ (R05622, EC 1.14.12.10). Catalysed by benzoate/toluate 1,2-dioxygenase subunit alpha: benA; benzoate/toluate 1,2-dioxygenase subunit beta: benB; benzoate/toluate 1,2-dioxygenase reductase component: MVF96_20365.
